Organism: Anopheles sinensis. Proteins placed by automatic annotation (unreviewed entries).

Sub-pathway: pyruvate from L-alanine
Step 1 of 1: alanine transaminase (EC 2.6.1.2). Genes: ASIC017077 (A0A084WFR9)
  L-alanine + 2-oxoglutarate = pyruvate + L-glutamate [RHEA:19453]

Pathway: L-alanine degradation via transaminase pathway (amino-acid degradation) in Anopheles sinensis.
